Photosynthesis > photophosphorylation > photosystem II > repair and reassembly cycle > assembly factor (HHL1)
Carica papaya, MapMan bin assignment (PLAZA 5.0)

Identifier: 1.1.1.4.6
Parent bin: Photosynthesis > photophosphorylation > photosystem II > repair and reassembly cycle

Genes assigned to this bin (1):
- Cpa.g.c30628.2
